EMBL GEMs Legionella oakridgensis ATCC 33761 DSM 21215 ATCC 33761 DSM 21215 OR 10: Amino Acid Metabolism
Organism: Legionella oakridgensis ATCC 33761 DSM 21215 ATCC 33761 DSM 21215 OR 10
3 reactions and 1 gene.
The model file names no subsystems; reactions are grouped by the subsystem or pathway that their identifiers have in BiGG, VMH, KEGG or MetaCyc, so a group may be only a fragment of its pathway.

1. L-alanine dehydrogenase (ALAD_L), EC 1.4.1.1
   L-Alanine + H2O + NAD+ => H+ + NADH + Ammonium + Pyruvate  (cytosol)
   Genes: WP_025385430.1

2. PUTA3, EC 1.2.1.88
   L-Glutamate 5-semialdehyde + H2O + NAD+ => L-Glutamate + 2 H+ + NADH  (cytosol)

3. Ornithine transacetylase (ORNTAC), EC 2.3.1.35
   N2-Acetyl-L-ornithine + L-Glutamate <=> N-Acetyl-L-glutamate + Ornithine  (cytosol)